Ubiquinone biosynthesis in Syntrophotalea carbinolica DSM 2380

Genome GCF_000012885.1 (Thermodesulfobacteriota); 5 of 9 orthologous groups present.

- UbiA, 4-hydroxybenzoate polyprenyltransferase (COG0382; EC 2.5.1.39): PCAR_RS02230 (WP_011339989.1, 294 aa)
  an all-trans-polyprenyl diphosphate + 4-hydroxybenzoate = a 4-hydroxy-3-(all-trans-polyprenyl)benzoate + diphosphate
- UbiD, 3-polyprenyl-4-hydroxybenzoate decarboxylase catalytic subunit (COG0043; EC 4.1.1.98): PCAR_RS16235 (WP_011342794.1, 613 aa), PCAR_RS16770 (WP_011342900.1, 457 aa)
  a 4-hydroxy-3-(all-trans-polyprenyl)benzoate + H(+) = a 2-(all-trans-polyprenyl)phenol + CO2
- UbiX, 3-polyprenyl-4-hydroxybenzoate decarboxylase partner subunit (COG0163; EC 2.5.1.129): PCAR_RS02235 (WP_011339990.1, 201 aa)
  dimethylallyl phosphate + FMNH2 = prenylated FMNH2 + phosphate
- AarF, Probable protein kinase of UbiI (COG0661): PCAR_RS12775 (WP_011342103.1, 563 aa)
- UbiG, 2-polyprenyl-6-hydroxyphenol methylase (COG2227; EC 2.1.1.222): PCAR_RS00685 (WP_041531189.1, 191 aa), PCAR_RS03260 (WP_148204288.1, 229 aa), PCAR_RS06490 (WP_011340853.1, 407 aa), PCAR_RS09775 (WP_011341493.1, 240 aa)
  a 3-(all-trans-polyprenyl)benzene-1,2-diol + S-adenosyl-L-methionine = a 2-methoxy-6-(all-trans-polyprenyl)phenol + S-adenosyl-L-homocysteine + H(+)
Not found in this genome: UbiC (COG3161), UbiH (COG0654), COQ7 (COG2941), COQ4 (COG5031)
